Prostaglandin biosynthesis in Clupea harengus

Class: Lipid metabolism. Proteins placed by automatic annotation (unreviewed entries).

Member: prostaglandin-E synthase (EC 5.3.99.3). Genes: ptgesl (A0A6P3VJY2)
  prostaglandin H2 = prostaglandin E2 [RHEA:12893]
  prostaglandin H2 = (12S)-hydroxy-(5Z,8E,10E)-heptadecatrienoate + malonaldehyde [RHEA:48644]
Member. Genes: ptgs2b (A0A6P8FWX9)
  (9Z,12Z)-octadecadienoate + AH2 + O2 = (9R)-hydroxy-(10E,12Z)-octadecadienoate + A + H2O [RHEA:75447]
  (9Z,12Z)-octadecadienoate + AH2 + O2 = (13S)-hydroxy-(9Z,11E)-octadecadienoate + A + H2O [RHEA:75451]
  (9Z,12Z)-octadecadienoate + AH2 + O2 = (13R)-hydroxy-(9Z,11E)-octadecadienoate + A + H2O [RHEA:75455]
  (9Z,12Z)-octadecadienoate + AH2 + O2 = (9S)-hydroxy-(10E,12Z)-octadecadienoate + A + H2O [RHEA:75459]
Member. Genes: ptgs1 (A0A6P8GZD1)
  (9Z,12Z)-octadecadienoate + AH2 + O2 = (13S)-hydroxy-(9Z,11E)-octadecadienoate + A + H2O [RHEA:75451]
  (9Z,12Z)-octadecadienoate + AH2 + O2 = (13R)-hydroxy-(9Z,11E)-octadecadienoate + A + H2O [RHEA:75455]
  (9Z,12Z)-octadecadienoate + AH2 + O2 = (9S)-hydroxy-(10E,12Z)-octadecadienoate + A + H2O [RHEA:75459]
  (9Z,12Z)-octadecadienoate + AH2 + O2 = (9R)-hydroxy-(10E,12Z)-octadecadienoate + A + H2O [RHEA:75447]
Other members. Genes: LOC105909283 (A0A6P3WAW8), LOC116222982 (A0A6P8GC13)
